# Homologous recombination - Streptococcus merionis
KEGG pathway smen03440
Organism: Streptococcus merionis (Prokaryotes > Bacteria > Bacilli > Streptococcus)
Derived from the reference map by orthology, which does not show that the pathway is active here.
Class: Genetic Information Processing > Replication and repair

Genes:
- recJ (SAMEA4412692_0962): single-stranded-DNA-specific exonuclease RecJ [K07462; EC 3.1.-.-]
- ssb_1 (SAMEA4412692_1459): single-stranded DNA-binding protein [K03111]
- ssb_2 (SAMEA4412692_1602): single-stranded DNA-binding protein [K03111]
- recF (SAMEA4412692_1827): recombination protein recF [K03629]
- recO (SAMEA4412692_2006): DNA repair protein RecO [K03584]
- recR (SAMEA4412692_0889): recombination protein RecR equivalog [K06187]
- recA (SAMEA4412692_1878): recombinase A [K03553]
- polA (SAMEA4412692_0917): DNA polymerase I [K02335; EC 2.7.7.7]
- ruvA (SAMEA4412692_1773): crossover junction ATP-dependent DNA helicase RuvA [K03550]
- ruvB (SAMEA4412692_1734): Holliday junction DNA helicase RuvB [K03551; EC 5.6.2.4]
- recG (SAMEA4412692_0253): ATP-dependent DNA helicase RecG [K03655; EC 5.6.2.4]
- recD (SAMEA4412692_0007): helicase [K03581; EC 3.1.11.5]
- dnaE (SAMEA4412692_0639): DNA polymerase III, alpha subunit [K02337; EC 2.7.7.7]
- polC (SAMEA4412692_1529): DNA polymerase III PolC [K03763; EC 2.7.7.7]
- dnaN (SAMEA4412692_1840): DNA polymerase III subunit beta [K02338; EC 2.7.7.7]
- dnaX_1 (SAMEA4412692_1040): DNA polymerase III subunits gamma and tau [K02343; EC 2.7.7.7]
- holA (SAMEA4412692_0472): DNA polymerase III subunit delta [K02340; EC 2.7.7.7]
- dnaX_2 (SAMEA4412692_1224): DNA polymerase III subunit delta' [K02341; EC 2.7.7.7]
- dinG_2 (SAMEA4412692_0843): ATP-dependent helicase DinG [K02342; EC 2.7.7.7]
- priA (SAMEA4412692_0197): primosome assembly protein PriA [K04066; EC 5.6.2.4]
